Lipid metabolism > glycerolipid metabolism > glycerolipid degradation > triacylglycerol lipase activities > diacyl-/triacylglycerol lipase activities
Manihot esculenta, MapMan bin assignment (MapMan store resource 540)

Identifier: 5.2.10.1.2
Parent bin: Lipid metabolism > glycerolipid metabolism > glycerolipid degradation > triacylglycerol lipase activities
Child terms with annotated genes: Lipid metabolism > glycerolipid metabolism > glycerolipid degradation > triacylglycerol lipase activities > diacyl-/triacylglycerol lipase activities > lipase (Patatin/SDP) (2); Lipid metabolism > glycerolipid metabolism > glycerolipid degradation > triacylglycerol lipase activities > diacyl-/triacylglycerol lipase activities > lipase (LIP) (9); Lipid metabolism > glycerolipid metabolism > glycerolipid degradation > triacylglycerol lipase activities > diacyl-/triacylglycerol lipase activities > lipase (OBL) (9); Lipid metabolism > glycerolipid metabolism > glycerolipid degradation > triacylglycerol lipase activities > diacyl-/triacylglycerol lipase activities > lipase (ATGL) (1)

Lipid metabolism > glycerolipid metabolism > glycerolipid degradation > triacylglycerol lipase activities > diacyl-/triacylglycerol lipase activities > lipase (Patatin/SDP) (2):
- LOC110621133 (triacylglycerol lipase SDP1)
- LOC110623018 (triacylglycerol lipase SDP1)

Lipid metabolism > glycerolipid metabolism > glycerolipid degradation > triacylglycerol lipase activities > diacyl-/triacylglycerol lipase activities > lipase (LIP) (9):
LOC110627350 LOC110605332 LOC110627521 LOC110629179 LOC110619661 LOC110602026 LOC110629065 LOC110627520 manes.12g068800

Lipid metabolism > glycerolipid metabolism > glycerolipid degradation > triacylglycerol lipase activities > diacyl-/triacylglycerol lipase activities > lipase (OBL) (9):
- LOC110606918 (triacylglycerol lipase OBL1)
- LOC110612701 (triacylglycerol lipase OBL1)
- LOC110615116 (triacylglycerol lipase OBL1)
- LOC110624663 (triacylglycerol lipase OBL1)
- LOC110626135 (triacylglycerol lipase OBL1)
- LOC110626323 (triacylglycerol lipase OBL1)
- LOC110626329 (triacylglycerol lipase OBL1)
- LOC110628829 (triacylglycerol lipase OBL1)
- LOC110629772 (triacylglycerol lipase OBL1)

Lipid metabolism > glycerolipid metabolism > glycerolipid degradation > triacylglycerol lipase activities > diacyl-/triacylglycerol lipase activities > lipase (ATGL) (1):
LOC110619682
